thyroid hormone biosynthetic pathway
Ictidomys tridecemlineatus, Rat Genome Database Pathway Ontology annotations

The major thyroid hormones thyroxine (T4) or tetraidothyronine and triiodothyronine (T3) are the major thyroid hormones produced via processing of thyroglobulin precursor. T3 is the active hormone and is derived from T4 by the action of deiodinases.

Identifier: PW:0002521
Parent terms: part of thyroglobulin processing pathway
Evidence codes: ISO sequence orthology

Genes annotated directly: ISO from SMPDB (10):
Cybb Slc5a5 Nox3 Duox2 Tg Slc26a4 Duox1 Nox4 Tpo Cyba
